Protein homeostasis > ubiquitin-proteasome system > ubiquitin-fold protein conjugation > Cullin-based ubiquitylation complexes > CUL3-BTB E3 ubiquitin ligase complexes > BTB/POZ substrate adaptor activities > substate adaptor (BT)
Solanum tuberosum, MapMan bin assignment (PLAZA 5.0)

Identifier: 19.2.2.8.2.2.4
Parent bin: Protein homeostasis > ubiquitin-proteasome system > ubiquitin-fold protein conjugation > Cullin-based ubiquitylation complexes > CUL3-BTB E3 ubiquitin ligase complexes > BTB/POZ substrate adaptor activities

Genes assigned to this bin (6):
- PGSC0003DMG400021422
- LOC102602068 (BTB/POZ and TAZ domain-containing protein 1)
- LOC102582857 (BTB/POZ and TAZ domain-containing protein 1-like)
- LOC102600907 (BTB/POZ and TAZ domain-containing protein 3-like)
- LOC102583194 (BTB/POZ and TAZ domain-containing protein 1-like)
- LOC102583750 (BTB/POZ and TAZ domain-containing protein 3-like)
